Propanoyl-CoA degradation in Tursiops truncatus

Class: Metabolic intermediate metabolism. Proteins placed by automatic annotation (unreviewed entries).

Sub-pathway: succinyl-CoA from propanoyl-CoA
Step 1 of 3: propionyl-CoA carboxylase (EC 6.4.1.3). Genes: PCCA (A0A2U4A669)
  propanoyl-CoA + hydrogencarbonate + ATP = (S)-methylmalonyl-CoA + ADP + phosphate + H(+) [RHEA:23720]
  butanoyl-CoA + hydrogencarbonate + ATP = (2S)-ethylmalonyl-CoA + ADP + phosphate + H(+) [RHEA:59520]
